MapMan bin: Lipid metabolism > lipid trafficking > endoplasmic reticulum-plasma membrane lipid transfer
Species: Carica papaya
Database: MapMan bin assignment (PLAZA 5.0)
Identifier: 5.8.1
Parent bin: Lipid metabolism > lipid trafficking
Child terms with annotated genes: Lipid metabolism > lipid trafficking > endoplasmic reticulum-plasma membrane lipid transfer > lipid transfer protein (ORP3a) (2); Lipid metabolism > lipid trafficking > endoplasmic reticulum-plasma membrane lipid transfer > endoplasmic reticulum-plasma membrane tethering protein (SYTa/b/c) (3)

Lipid metabolism > lipid trafficking > endoplasmic reticulum-plasma membrane lipid transfer > lipid transfer protein (ORP3a) (2):
Cpa.g.sc169.26, Cpa.g.sc81.128

Lipid metabolism > lipid trafficking > endoplasmic reticulum-plasma membrane lipid transfer > endoplasmic reticulum-plasma membrane tethering protein (SYTa/b/c) (3):
- Cpa.g.c25278.2
- Cpa.g.sc37.147
- Cpa.g.sc26.308
